A KEGG organism pathway
Organism: Burkholderia humptydooensis FDAARGOS_899 (Prokaryotes > Bacteria > Betaproteobacteria > Burkholderia)
Projected from a reference pathway through KEGG orthologs, so not all of it need apply to this organism.

Interactions and regulation (reference wiring, genes placed by orthology):
  I6G56_16875 [MMAB] activates Cob(II)alamin by binding.

Genes:
  I6G56_16875: cob(I)yrinic acid a,c-diamide adenosyltransferase [K00798; EC 2.5.1.17]
  metH (I6G56_03360): methionine synthase [K00548; EC 2.1.1.13]
  I6G56_03365: homocysteine S-methyltransferase family protein [K00548; EC 2.1.1.13]

This pathway is Cobalamin transport and metabolism - Burkholderia humptydooensis FDAARGOS_899.
KEGG pathway bhg04980
Class: Organismal Systems > Digestive system
